Target: Spdef
Organism: Rattus norvegicus (translated from human by orthology)
Evidence: text mining, prediction, high-throughput screens or automatic expansion of pathway diagrams; not curated as such by hand
Identifier: B2RYE0

Text-mined or predicted regulation:
1. Spdef induces transcription of Spdef [ExTRI; PMID 16357167, 17483333, 21446014, 21779485, 23449978]
2. Kdm5b induces transcription of Spdef [IntAct, DoRothEA confidence D; PMID 24937458]
3. Nkx3-1 induces transcription of Spdef [ExTRI; PMID 17483333]
4. Transcription factors without a cited paper, each regulates transcription of Spdef: A0A8I5ZMQ8 [ENCODE-distal, PAZAR, DoRothEA confidence D]; Batf, Ebf1, Mef2a, Usf2 [ENCODE-distal]; Egr1, Gata3, Hnf4a, Tfap2c, Zfp263 [PAZAR, DoRothEA confidence D]; Esr1 [PAZAR, ReMap, DoRothEA confidence B]; Foxa1 [ARACNe-GTEx, ENCODE-proximal, PAZAR, DoRothEA confidence D]; Mbd3 [ReMap, DoRothEA confidence D]